2652276.4 (emmamglass/ProbioticsAndWomensHealth): Chloroalkane and chloroalkene degradation
Organism: Holdemanella porci
7 reactions and 7 genes.
The model file names no subsystems; reactions are grouped by the subsystem or pathway that their identifiers have in BiGG, VMH, KEGG or MetaCyc, so a group may be only a fragment of its pathway.
The model names genes by KEGG entries, such as aarg:Aargi30884_10040. These are probably homologs, not this organism's own genes.

- 2-Chloroethanal + H2O + NAD ⇌ Chloroacetic acid + NADH + 2 H+ in the cytosol. Chloroacetaldehyde:NAD+ oxidoreductase (EC 1.2.1.-, 1.2.1.3), encoded by aarg:Aargi30884_10040.
- Ethyne + H2O + ATP + H+ + Reducedferredoxin ⇌ Ethylene + ADP + Phosphate + Oxidizedferredoxin in the cytosol. Reduced Ferredoxin:Acetylene Oxidoreductase (Atp-Hydrolysing) (EC 1.18.6.1), encoded by cpat:CLPA_c33550 or geo:Geob_2455.
- cis-1,3-Dichloropropene + H2O ⇌ H+ + Cl- + cis-3-Chloro-2-propene-1-ol in the cytosol. cis-1,3-Dichloropropene chlorohydrolase (EC 3.8.1.5), encoded by dia:Dtpsy_1592.
- Dutch liquid + H2O ⇌ 2-Chloroethanol + H+ + Cl- in the cytosol. 1,2-Dichloroethane halidohydrolase (EC 3.8.1.5), encoded by dia:Dtpsy_1592.
- trans-1,3-Dichloropropene + H2O ⇌ trans-3-Chloro-2-propene-1-ol + H+ + Cl- in the cytosol. trans-1,3-Dichloropropene chlorohydrolase (EC 3.8.1.5), encoded by dia:Dtpsy_1592.
- cis-3-Chloro-2-propene-1-ol + NAD ⇌ NADH + H+ + cis-3-Chloroallyl aldehyde in the cytosol. cis-3-Chloro-2-propene-1-ol:NAD+ oxidoreductase (EC 1.1.1.1), encoded by bfr:BF1290 or rum:CK1_37560 or blab:EYS05_02125.
- cis-3-Chloroallyl aldehyde + H2O → cis-3-Chloroacrylic acid + 3 H+ in the cytosol. rxn06890 (EC 1.2.1.3), encoded by aarg:Aargi30884_10040.

Genes: aarg:Aargi30884_10040, bfr:BF1290, rum:CK1_37560, blab:EYS05_02125, cpat:CLPA_c33550, geo:Geob_2455, dia:Dtpsy_1592